Phosphatidylethanolamine biosynthesis in Syncephalis pseudoplumigaleata

Class: Phospholipid metabolism. Proteins placed by automatic annotation (unreviewed entries).

Other members. Genes: SYNPS1DRAFT_19363 (A0A4P9YT18), SYNPS1DRAFT_12750 (A0A4P9Z492)
